N-acetylmuramate degradation in Patiriisocius marinistellae

Class: Amino-sugar metabolism. Proteins placed by automatic annotation (unreviewed entries).

Member: N-acetylmuramic acid 6-phosphate etherase (EC 4.2.1.126). Genes: murQ (ULMS_13260, A0A5J4FWY1)
  N-acetyl-D-muramate 6-phosphate + H2O = N-acetyl-D-glucosamine 6-phosphate + (R)-lactate [RHEA:26410]
